Organism: Homo sapiens
Evidence: text mining, prediction, high-throughput screens or automatic expansion of pathway diagrams; not curated as such by hand

Text-mined or predicted regulation:
1. Transcription factors without a cited paper, each regulates transcription of [this gene product]: CEBPA, CTCF, ETS1, GATA2, GATA3, HNF4A, PRDM14, STAT1, TP53, ZNF263 [PAZAR, DoRothEA confidence D]; SPI1 [ENCODE-proximal]

Target: ORAI3
Identifier: Q9BRQ5
Protein name: Protein orai-3